Type II secretion/Type IV pili in Pelodictyon luteolum DSM 273

Genome GCF_000012485.1 (Chlorobiota); 3 of 27 orthologous groups present.

- GspD, Type II/type III secretion systems/type IV pilus secretin GspD/PulD/PilQ/YscC/InvG/EscC/HrcC,GspD/ SctC family (COG1450): PLUT_RS05365 (WP_011357765.1, 588 aa)
- GspO, Type II secretion system/type IV prepilin peptidase GspO/PulO/PilD (COG1989): PLUT_RS03400 (WP_011357405.1, 246 aa), PLUT_RS04165 (WP_011357538.1, 240 aa)
- PilF, Type IV pilus assembly pilotin PilF, contains TPR repeats (COG3063): PLUT_RS00460 (WP_011356858.1, 186 aa), PLUT_RS05365 (WP_011357765.1, 588 aa), PLUT_RS08370 (WP_162010069.1, 541 aa)
Not found in this genome: EpsS (COG6003), FimT (COG4970), GspC (COG3031), GspE (COG2804), GspF (COG1459), GspL (COG4972), GspM (COG3166), GspN (COG6001), GspO (COG2165), GspS (COG6002), ComE (COG4796), PulJ (COG4795), PilO (COG3167), FimV (COG3170), PilA (COG4969), PilE (COG4968), PilJ (COG6004), PilT (COG2805), PilV (COG4967), PilW (COG4966), PilX (COG4726), PilY1 (COG3419), PilX2 (COG6006), PilY2 (COG6005)
